Tyrosine metabolism in Hyphomonas neptunium ATCC 15444
Subsystem of EMBL GEMs Hyphomonas neptunium ATCC 15444, a genome-scale metabolic model of Hyphomonas neptunium ATCC 15444. It holds 5 reactions and 4 genes.
The model file names no subsystems; reactions are grouped by the subsystem or pathway that their identifiers have in BiGG, VMH, KEGG or MetaCyc, so a group may be only a fragment of its pathway.

reaction | equation | compartment | EC | gene rule | PMID
4 Hydroxyphenylpyruvateoxygen oxidoreductase | 3-(4-Hydroxyphenyl)pyruvate + O2 -> CO2 + Homogentisate | cytosol | 1.13.11.27 | WP_035592379.1 | -
Homogentisateoxygen 1 2 oxidoreductase  decyclizing | O2 + Homogentisate -> H+ + 4 Maleylacetoacetate | cytosol | 1.13.11.5 | - | -
Maleylacetoacetate isomerase | 4 Maleylacetoacetate -> 4 Fumarylacetoacetate | cytosol | 5.2.1.2 | WP_011646992.1 | -
Fumarylacetoacetase | H2O + 4 Fumarylacetoacetate -> Acetoacetate + Fumarate + H+ | cytosol | 3.7.1.2 | - | -
2-hydroxyhepta-2,4-diene-1,7-dioate isomerase | 2-Hydroxyhepta-2-4-dienedioate <-> 2-Oxohept-3-ene-1,7-dioate | cytosol | - | WP_011647132.1 or WP_011647211.1 | -